Peptidyl-diphthamide biosynthesis in Amblyomma aureolatum

Class: Protein modification. Proteins placed by automatic annotation (unreviewed entries).

Member: diphthine--ammonia ligase (EC 6.3.1.14). Genes: A0A1E1X668
  diphthine-[translation elongation factor 2] + NH4(+) + ATP = diphthamide-[translation elongation factor 2] + AMP + diphosphate + H(+) [RHEA:19753]
Member: 2-(3-amino-3-carboxypropyl)histidine synthase (EC 2.5.1.108). Genes: A0A1E1XEL8
  L-histidyl-[translation elongation factor 2] + S-adenosyl-L-methionine = 2-[(3S)-amino-3-carboxypropyl]-L-histidyl-[translation elongation factor 2] + S-methyl-5'-thioadenosine + H(+) [RHEA:36783]
Member: diphthine methyl ester synthase (EC 2.1.1.314). Genes: A0A1E1X4E7
  2-[(3S)-amino-3-carboxypropyl]-L-histidyl-[translation elongation factor 2] + 4 S-adenosyl-L-methionine = diphthine methyl ester-[translation elongation factor 2] + 4 S-adenosyl-L-homocysteine + 3 H(+) [RHEA:42652]
Other members. Genes: A0A1E1XCM1
